# Epithelial cell signaling in Helicobacter pylori infection - Helicobacter gastrofelis
KEGG pathway hga05120
Organism: Helicobacter gastrofelis (Prokaryotes > Bacteria > Campylobacterota > Helicobacter)
The steps and any description are KEGG's general ones. This genome's genes are matched to them by orthology.
Only part of this genome's gene assignments is listed here.
Class: Human Diseases > Infectious disease: bacterial

## Interactions and regulation (reference wiring, genes placed by orthology)
Key: -> activation, -| inhibition, => induced expression, =| repressed expression, --- binding, -+- dissociation, ..> indirect effect, -/- lost interaction, ... state change.
Ammonia is linked to the complex of ureB + ureA (relation type not given)

## Genes
ureB (NHP190012_06170): urease subunit alpha [K01428; EC 3.5.1.5]
prtC (NHP190012_12840): U32 family peptidase [K08303; EC 3.4.-.-]
ureA (NHP190012_06160): urease subunit gamma/beta [K14048; EC 3.5.1.5]
